Pathway: Biosynthesis of siderophore group nonribosomal peptides - Roseomonas mucosa
KEGG pathway rmuc01053
Organism: Roseomonas mucosa (Prokaryotes > Bacteria > Alphaproteobacteria > Roseomonas)
Genes are placed on KEGG's reference pathway by orthology. The organism may not use every step.
Only part of this genome's gene assignments is listed here.
Class: Metabolism > Metabolism of terpenoids and polyketides

## Reactions
* Chorismate <=> Isochorismate (R01717, EC 5.4.4.2). Catalysed by isochorismate synthase: FOB66_22400.
* Isochorismate => (2S,3S)-2,3-Dihydro-2,3-dihydroxybenzoate. Isochorismate + H2O <=> (2S,3S)-2,3-Dihydro-2,3-dihydroxybenzoate + Pyruvate (R03037, EC 3.3.2.1). Catalysed by bifunctional isochorismate lyase / aryl carrier protein: FOB66_22410.
* (2S,3S)-2,3-Dihydro-2,3-dihydroxybenzoate => 2,3-Dihydroxybenzoate. (2S,3S)-2,3-Dihydro-2,3-dihydroxybenzoate + NAD+ <=> 2,3-Dihydroxybenzoate + NADH + H+ (R01505, EC 1.3.1.28). Catalysed by 2,3-dihydro-2,3-dihydroxybenzoate dehydrogenase: FOB66_22425.
* 2,3-Dihydroxybenzoate => Enterochelin. 6 ATP + 3 2,3-Dihydroxybenzoate + 3 L-Serine <=> Enterochelin + 6 AMP + 6 Diphosphate (R07644, EC 6.3.2.14). Catalysed by bifunctional isochorismate lyase / aryl carrier protein: FOB66_22410; 2,3-dihydroxybenzoate---[aryl-carrier protein] ligase: FOB66_22405; L-serine---[L-seryl-carrier protein] ligase: FOB66_22420.
